Oxidative Phosphorylation in Sphingobacterium wenxiniae DSM 22789
Subsystem of EMBL GEMs Sphingobacterium wenxiniae DSM 22789, a genome-scale metabolic model of Sphingobacterium wenxiniae DSM 22789. It holds 9 reactions and 16 genes.
The model file names no subsystems; reactions are grouped by the subsystem or pathway that their identifiers have in BiGG, VMH, KEGG or MetaCyc, so a group may be only a fragment of its pathway.

- ATP [cytosol] + H2O [cytosol] + Calcium [extracellular space] → ADP [cytosol] + Calcium [cytosol] + H+ [cytosol] + Phosphate [cytosol]. Calcium transport via ABC system (EC 3.6.3.8), encoded by WP_093367193.1.
- 4 H+ [cytosol] + 0.5 O2 [periplasm] + 2 Ferrocytochrome c6 [periplasm] → 2 H+ [periplasm] + H2O [periplasm] + 2 Ferricytochrome c6 [periplasm]. Cytochrome c oxidase, synechocystis (2 protons), no gene assigned.
- Ubiquinone-8 [cytosol] + D-Glucose [periplasm] + H2O [periplasm] → Ubiquinol-8 [cytosol] + D-Gluconate [periplasm] + H+ [periplasm]. Glucose dehydrogenase (ubiquinone-8 as acceptor) (periplasm), encoded by WP_093363142.1.
- L-Lactate + Ubiquinone-8 → Pyruvate + Ubiquinol-8 in the cytosol. L-Lactate dehydrogenase (ubiquinone) (EC 1.1.2.3), encoded by WP_093364681.1 or (WP_093363836.1 and WP_093364479.1 and WP_093367433.1).
- H2O + Pyruvate + Ubiquinone-8 → Acetate + CO2 + Ubiquinol-8 in the cytosol. Pyruvate oxidase, encoded by WP_093366272.1.
- L-Lactate + Menaquinone 8 → Menaquinol 8 + Pyruvate in the cytosol. L-Lactate dehydrogenase (menaquinone) (EC 1.1.2.3), encoded by WP_093364681.1 or (WP_093363836.1 and WP_093364479.1 and WP_093367433.1).
- H+ + NADH + Ubiquinone-8 → NAD+ + Ubiquinol-8 in the cytosol. NADH dehydrogenase (ubiquinone-8 ), encoded by WP_093367067.1.
- H+ + NADPH + Ubiquinone → NADP+ + Ubiquinol in the cytosol. QRr, encoded by WP_093363663.1.
- H+ + NADPH + Oxidized thioredoxin → NADP+ + Reduced thioredoxin in the cytosol. Thioredoxin reductase (NADPH) (EC 1.8.1.9), encoded by WP_093363495.1 or WP_093363556.1 or WP_093365264.1 or WP_093366664.1 or WP_093366797.1 or (WP_093363814.1 and WP_093366664.1) or (WP_093364958.1 and WP_093366664.1) or (WP_093366664.1 and WP_093366797.1).

Genes: WP_093367193.1, WP_093363142.1, WP_093364681.1, WP_093363836.1, WP_093364479.1, WP_093367433.1, WP_093367067.1, WP_093366272.1, WP_093363663.1, WP_093363495.1, WP_093363556.1, WP_093365264.1, WP_093366664.1, WP_093366797.1, WP_093363814.1, WP_093364958.1